KBase model GCF_001708485.1: genome-scale metabolic model of Pseudomonas lurida

The model has 1400 reactions, 1229 metabolites and 1197 genes. Metabolites by compartment: cytosol 1092, extracellular space 137.
The model file names no subsystems; reactions are grouped by the subsystem or pathway that their identifiers have in BiGG, VMH, KEGG or MetaCyc, so a group may be only a fragment of its pathway.

Subsystems (reactions, genes):
- Reactions with no subsystem: 211, 242
- Exchange and demand reactions: 140, 0
- Glycerophospholipid metabolism: 99, 23
- Transport: 85, 113
- Purine metabolism: 63, 52
- Transport, Inner Membrane: 56, 121
- Pyrimidine metabolism: 42, 44
- Porphyrin and chlorophyll metabolism: 37, 29
- Arginine and proline metabolism: 33, 46
- Glycine, serine and threonine metabolism: 26, 44
- Valine, leucine and isoleucine degradation: 24, 29
- Fatty acid biosynthesis: 22, 29
- Glycolysis / Gluconeogenesis: 21, 38
- Phenylalanine, tyrosine and tryptophan biosynthesis: 20, 27
- Lipopolysaccharide biosynthesis: 18, 12
- Pentose phosphate pathway: 18, 26
- Fatty acid elongation: 17, 14
- Histidine metabolism: 16, 24
- Alanine, aspartate and glutamate metabolism: 16, 37
- Cysteine and methionine metabolism: 15, 22
- Ubiquinone and other terpenoid-quinone biosynthesis: 15, 24
- Glyoxylate and dicarboxylate metabolism: 15, 22
- Inorganic Ion Transport and Metabolism: 14, 30
- Nicotinate and nicotinamide metabolism: 14, 15
- Folate biosynthesis: 13, 12
- Oxidative Phosphorylation: 12, 24
- Vitamin B6 metabolism: 12, 9
- Pantothenate and CoA biosynthesis: 12, 12
- Terpenoid backbone biosynthesis: 12, 7
- Pyruvate metabolism: 11, 13
- Benzoate degradation: 10, 18
- Citrate cycle (TCA cycle): 10, 14
- Valine, leucine and isoleucine biosynthesis: 10, 10
- Lipopolysaccharide Biosynthesis / Recycling: 10, 2
- Lysine degradation: 9, 14
- Riboflavin metabolism: 9, 7
- Propanoate metabolism: 9, 12
- Amino sugar and nucleotide sugar metabolism: 9, 13
- Lysine biosynthesis: 8, 7
- Peptidoglycan biosynthesis: 7, 5
- Streptomycin biosynthesis: 7, 11
- One carbon pool by folate: 7, 5
- Fructose and mannose metabolism: 7, 8
- Glutathione metabolism: 6, 10
- Thiamine metabolism: 6, 5
- Starch and sucrose metabolism: 6, 5
- Ascorbate and aldarate metabolism: 6, 5
- Cofactor and Prosthetic Group Biosynthesis: 5, 9
- Pentose and glucuronate interconversions: 5, 9
- beta-Alanine metabolism: 5, 13
- Phenylalanine metabolism: 5, 16
- Tryptophan metabolism: 5, 9
- Nitrogen metabolism: 5, 7
- Inositol phosphate metabolism: 5, 4
- Fatty Acid Degradation: 5, 15
- Sulfur metabolism: 5, 6
- Galactose metabolism: 5, 9
- Transport, extracellular: 4, 4
- Transport, Vacuolar: 3, 6
- Transport, Outer Membrane Porin: 3, 7
- Citric Acid Cycle: 3, 6
- D-Glutamine and D-glutamate metabolism: 3, 3
- Naphthalene degradation: 3, 2
- Biotin metabolism: 3, 4
- Synthesis and degradation of ketone bodies: 3, 5
- Glycerolipid metabolism: 3, 10
- Cysteine Metabolism: 2, 4
- glycerol-3-phosphate to cytochrome bo oxidase electron transfer: 2, 1
- Lipid A-core biosynthesis (E. coli K-12): 2, 2
- Methane metabolism: 2, 2
- Phosphonate and phosphinate metabolism: 2, 2
- catechol degradation to beta-ketoadipate: 2, 2
- Carbon fixation in photosynthetic organisms: 2, 5
- superpathway of chorismate metabolism: 2, 4
- Taurine and hypotaurine metabolism: 2, 3
- adenosylcobalamin biosynthesis II (aerobic): 2, 2
- D-Alanine metabolism: 2, 1
- aerobic respiration I (cytochrome c): 2, 5
- long-chain fatty acid activation: 2, 9
- Biosynthesis of siderophore group nonribosomal peptides: 1, 4
- superpathway of (Kdo)2-lipid A biosynthesis: 1, 1
- (aminomethyl)phosphonate degradation: 1, 1
- Tyrosine metabolism: 1, 1
- Methionine Metabolism: 1, 1
- Amino acids and related molecules: 1, 1
- Polycyclic aromatic hydrocarbon degradation: 1, 2
- Purine and Pyrimidine Biosynthesis: 1, 1
- Cyanoamino acid metabolism: 1, 2
- Vitamin B12 metabolism: 1, 1
- glycerol degradation I: 1, 1
- Butirosin and neomycin biosynthesis: 1, 2
- superpathway of phospholipid biosynthesis I (bacteria): 1, 3
- Peptidoglycan Metabolism: 1, 1
- Aminobenzoate degradation: 1, 5
- Lipoic acid metabolism: 1, 1
- superoxide radicals degradation: 1, 2
- choline-O-sulfate degradation: 1, 1
- TCA cycle VII (acetate-producers): 1, 2
- Dioxin degradation: 1, 2
- Oxidoreduction of electron transfer metabolites: 1, 13
- rubber biosynthesis: 1, 1
- Alanine and Aspartate Metabolism: 1, 2
- heterolactic fermentation: 1, 1
- ATP biosynthesis: 1, 5
- Butanoate metabolism: 1, 11
- superpathway of methylglyoxal degradation: 1, 1
- enterobacterial common antigen biosynthesis: 1, 1
- Selenocompound metabolism: 1, 1
- pyruvate to cytochrome bo oxidase electron transfer: 1, 1
- L-valine degradation I: 1, 2
- Valine, leucine, and isoleucine metabolism: 1, 4
- Carbon fixation pathways in prokaryotes: 1, 4
- superpathway of cytosolic glycolysis (plants), pyruvate dehydrogenase and TCA cycle: 1, 3
- Channel-type facilitator: 1, 2
- Styrene degradation: 1, 5
- Inositol Metabolism: 1, 1
- Nucleotide Metabolism: 1, 1
- arsenic detoxification (mammals): 1, 1
- superpathway of histidine, purine, and pyrimidine biosynthesis: 1, 1
- Respiration: 1, 2
- Alternate Carbon: 1, 1
- superpathway of purine nucleotides de novo biosynthesis II: 1, 1
- pentose phosphate pathway (oxidative branch) I: 1, 2
- Fatty acid activation: 1, 9
- Alternate Carbon Metabolism: 1, 1
- Lipids: 1, 0
- Threonine and Lysine Metabolism: 1, 0
- L-lysine biosynthesis I: 1, 0
- Teichoic acid biosynthesis: 1, 0
- Fatty acid synthesis: 1, 0

Biomass reaction GramNegativeBiomass auto biomass: 35.5403 H2O + 40.1102 ATP + 0.00309647 NAD + 0.00309647 NADP + 0.00309647 CoA + 0.00309647 FAD + 0.00309647 Pyridoxal phosphate + 0.00309647 S-Adenosyl-L-methionine + 0.219088 L-Glutamate + 0.00309647 Heme + 0.00309647 Mn2+ + 0.50987 Glycine + 0.00309647 Zn2+ + 0.427934 L-Alanine + 0.135407 GTP + 0.285438 L-Lysine + 0.200831 L-Aspartate + 0.00309647 GSH + 0.00309647 Sulfate + 0.246697 L-Arginine + 0.0841036 CTP + 0.219088 L-Glutamine + 0.179456 L-Serine + 0.00309647 TPP + 0.00309647 Cu2+ + 0.127801 L-Methionine + 0.0908319 UTP + 0.00309647 Ca2+ + 0.0472019 L-Tryptophan + 0.154519 L-Phenylalanine + 0.120677 L-Tyrosine + 0.0761465 L-Cysteine + 0.00309647 Tetrahydrofolate + 0.00309647 Cl- + 0.375389 L-Leucine + 0.0125909 dATP + 0.00309647 Putrescine + 0.0792636 L-Histidine + 0.184355 L-Proline + 0.200831 L-Asparagine + 0.00309647 Co2+ + 0.352233 L-Valine + 0.211073 L-Threonine + 0.00309647 Calomide + 0.00309647 10-Formyltetrahydrofolate + 0.00309647 K+ + 0.00309647 Riboflavin + 0.0194469 dGTP + 0.00309647 Mg + 0.00309647 Spermidine + 0.241799 L-Isoleucine + 0.00309647 5-Methyltetrahydrofolate + 0.0194469 dCTP + 0.0125909 TTP + 0.00309647 Siroheme + 0.0250106 Bactoprenyl diphosphate + 0.00309647 Fe2+ + 0.00309647 fe3 + 0.00309647 ACP + 0.00309647 2-Demethylmenaquinone 8 + 0.0250106 core oligosaccharide lipid A + 0.00309647 Menaquinone 8 + 0.010648 phosphatidylethanolamine dioctadecanoyl + 0.010648 Phosphatidylglycerol dioctadecanoyl + 0.00309647 Ubiquinone-8 + 0.0250106 Peptidoglycan polymer (n subunits) + 0.010648 Diisoheptadecanoylphosphatidylethanolamine + 0.010648 Dianteisoheptadecanoylphosphatidylethanolamine + 0.010648 Diisoheptadecanoylphosphatidylglycerol + 0.010648 Dianteisoheptadecanoylphosphatidylglycerol + 0.010648 Stearoylcardiolipin (B. subtilis) + 0.010648 Isoheptadecanoylcardiolipin (B. subtilis) + 0.010648 Anteisoheptadecanoylcardiolipin (B. subtilis) + Protein biosynthesis + DNA replication + RNA transcription => 40 ADP + 39.9969 Phosphate + 0.484594 PPi + 40 H+ + 0.00309647 Dimethylbenzimidazole + 0.00309647 Cobinamide + Biomass + 0.00309647 apo-ACP + 0.0250106 Peptidoglycan polymer (n-1 subunits)